Organism: Nocardia neocaledoniensis. Proteins placed by automatic annotation (unreviewed entries).

Sub-pathway: FMN from riboflavin (ATP route)
Step 1 of 1: riboflavin kinase (EC 2.7.1.26); FAD synthase (EC 2.7.7.2). Genes: DFR69_101577 (A0A317P1C4)
  riboflavin + ATP = FMN + ADP + H(+) [RHEA:14357]
  FMN + ATP + H(+) = FAD + diphosphate [RHEA:17237]

Pathway: FMN biosynthesis (cofactor biosynthesis) in Nocardia neocaledoniensis.
